A KEGG organism pathway
Organism: Lacrimispora sinapis (Prokaryotes > Bacteria > Clostridia > Lacrimispora)
Genes are placed on KEGG's reference pathway by orthology. The organism may not use every step.
Only part of this genome's gene assignments is listed here.

Genes
* ligA (VIG27_03465): DNA ligase (NAD+) [K01972; EC 6.5.1.2]
* dnaB (VIG27_01425): replicative DNA helicase [K02314; EC 5.6.2.3]
* dnaG (VIG27_09430): DNA primase [K02316; EC 2.7.7.101]
* polA (VIG27_08150): DNA polymerase I [K02335; EC 2.7.7.7]
* dnaN (VIG27_00010): DNA polymerase III subunit beta [K02338; EC 2.7.7.7]
* holA (VIG27_13325): DNA polymerase III subunit delta [K02340; EC 2.7.7.7]
* holB (VIG27_00135): DNA polymerase III subunit delta' [K02341; EC 2.7.7.7]
* dnaX (VIG27_00950): DNA polymerase III subunit gamma/tau [K02343; EC 2.7.7.7]
* rnhA (VIG27_08365): ribonuclease HI [K03469; EC 3.1.26.4]
* VIG27_08010: PolC-type DNA polymerase III [K03763; EC 2.7.7.7]

The pathway described above: DNA replication - Lacrimispora sinapis
KEGG pathway lsia03030
Class: Genetic Information Processing > Replication and repair

A complex network of interacting proteins and enzymes is required for DNA replication. Generally, DNA replication follows a multistep enzymatic pathway. At the DNA replication fork, a DNA helicase (DnaB or MCM complex) precedes the DNA synthetic machinery and unwinds the duplex parental DNA in cooperation with the SSB or RPA. On the leading strand, replication occurs continuously in a 5 to 3 direction, whereas on the lagging strand, DNA replication occurs discontinuously by synthesis and joining of short Okazaki fragments. In prokaryotes, the leading strand replication apparatus consists of a DNA polymerase (pol III core), a sliding clamp (beta), and a clamp loader (gamma delta complex). The DNA primase (DnaG) is needed to form RNA primers. Normally, during replication of the lagging-strand DNA template, an RNA primer is removed either by an RNase H or by the 5 to 3 exonuclease activity of DNA pol I, and the DNA ligase joins the Okazaki fragments. In eukaryotes, three DNA polymerases (alpha, delta, and epsilon) have been identified. DNA primase forms a permanent complex with DNA polymerase alpha. PCNA and RFC function as a clamp and a clamp loader. FEN 1 and RNase H1 remove the RNA from the Okazaki fragments and DNA ligase I joins the DNA.
